# Cellular respiration > oxidative phosphorylation > alternative NAD(P)H dehydrogenase activities > alternative oxidase (AOx)

Organism: Eucalyptus grandis
Source: MapMan bin assignment (PLAZA 5.0)

Genes assigned to this bin (4):
LOC104419907 LOC104444218 LOC104444217 Eucgr.E01210

Identifier: 2.4.2.2
Parent bin: Cellular respiration > oxidative phosphorylation > alternative NAD(P)H dehydrogenase activities
